Terpenoid backbone biosynthesis - Halalkalicoccus jeotgali
KEGG pathway hje00900
Organism: Halalkalicoccus jeotgali (Prokaryotes > Archaea > Methanobacteriota > Halalkalicoccus)
Genes are placed on KEGG's reference pathway by orthology. The organism may not use every step.
Class: Metabolism > Metabolism of terpenoids and polyketides

C5 isoprenoid biosynthesis, mevalonate pathway, archaea (module M00849, complete in this genome):
Step 1: Acetyl-CoA <=> Acetoacetyl-CoA. 2 Acetyl-CoA <=> CoA + Acetoacetyl-CoA (R00238, EC 2.3.1.9). Catalysed by acetyl-CoA C-acetyltransferase: HacjB3_09580, HacjB3_11485, HacjB3_15576.
Step 2: Acetoacetyl-CoA + Acetyl-CoA => (S)-3-Hydroxy-3-methylglutaryl-CoA. (S)-3-Hydroxy-3-methylglutaryl-CoA + CoA <=> Acetyl-CoA + H2O + Acetoacetyl-CoA (R01978, EC 2.3.3.10). Catalysed by hydroxymethylglutaryl-CoA synthase: HacjB3_06745.
Step 3: (S)-3-Hydroxy-3-methylglutaryl-CoA => (R)-Mevalonate. (R)-Mevalonate + CoA + 2 NADP+ <=> (S)-3-Hydroxy-3-methylglutaryl-CoA + 2 NADPH + 2 H+ (R02082, EC 1.1.1.34). Catalysed by hydroxymethylglutaryl-CoA reductase (NADPH): HacjB3_06610.
Step 4: (R)-Mevalonate => (R)-5-Phosphomevalonate. ATP + (R)-Mevalonate <=> ADP + (R)-5-Phosphomevalonate (R02245, EC 2.7.1.36). Catalysed by mevalonate kinase: HacjB3_08710.
Step 5: (R)-5-Phosphomevalonate => trans-Anhydromevalonate 5-phosphate. Reaction R12894. No gene is listed for this step.
Step 6: trans-Anhydromevalonate 5-phosphate => Isopentenyl phosphate. Reaction R12895. No gene is listed for this step.
Alternative to steps 5-6: (R)-5-Phosphomevalonate => Isopentenyl phosphate. (R)-5-Phosphomevalonate + ATP <=> Isopentenyl phosphate + ADP + Orthophosphate + CO2 (R10561, EC 4.1.1.99). Catalysed by phosphomevalonate decarboxylase: HacjB3_11155.
Step 7: From the product of step 3: (R)-Mevalonate => (R)-Mevalonate 3-phosphate. Reaction R10779. No gene is listed for this step.
Step 8: (R)-Mevalonate 3-phosphate => (R)-Mevalonate 3,5-bisphosphate. Reaction R10780. No gene is listed for this step.
Step 9: (R)-Mevalonate 3,5-bisphosphate => Isopentenyl phosphate. Reaction R10781. No gene is listed for this step.
Step 10: Isopentenyl phosphate => Isopentenyl diphosphate. ATP + Isopentenyl phosphate <=> ADP + Isopentenyl diphosphate (R10093, EC 2.7.4.26). Catalysed by isopentenyl phosphate kinase: HacjB3_08705.
Step 11: Isopentenyl diphosphate <=> Dimethylallyl diphosphate (R01123, EC 5.3.3.2). Catalysed by isopentenyl-diphosphate Delta-isomerase: HacjB3_06290.

C10-C20 isoprenoid biosynthesis, bacteria (module M00364, complete in this genome):
Step 1: Dimethylallyl diphosphate + Isopentenyl diphosphate => Geranyl diphosphate. Dimethylallyl diphosphate + Isopentenyl diphosphate <=> Diphosphate + Geranyl diphosphate (R01658, EC 2.5.1.1). Catalysed by geranylgeranyl diphosphate synthase, type I: HacjB3_01840, HacjB3_08695, HacjB3_11890.
Step 2: Geranyl diphosphate + Isopentenyl diphosphate => trans,trans-Farnesyl diphosphate. Geranyl diphosphate + Isopentenyl diphosphate <=> Diphosphate + trans,trans-Farnesyl diphosphate (R02003, EC 2.5.1.10). Catalysed by geranylgeranyl diphosphate synthase, type I: HacjB3_01840, HacjB3_08695, HacjB3_11890.
Step 3: trans,trans-Farnesyl diphosphate + Isopentenyl diphosphate => Geranylgeranyl diphosphate. trans,trans-Farnesyl diphosphate + Isopentenyl diphosphate <=> Diphosphate + Geranylgeranyl diphosphate (R02061, EC 2.5.1.29). Catalysed by geranylgeranyl diphosphate synthase, type I: HacjB3_01840, HacjB3_08695, HacjB3_11890.

Further reactions:
trans,trans-Farnesyl diphosphate => di-trans,poly-cis-Undecaprenyl diphosphate. trans,trans-Farnesyl diphosphate + 8 Isopentenyl diphosphate <=> di-trans,poly-cis-Undecaprenyl diphosphate + 8 Diphosphate (R06447, EC 2.5.1.31). Catalysed by undecaprenyl diphosphate synthase: HacjB3_06155.
Geranylgeranyl diphosphate => tritrans,heptacis-Undecaprenyl diphosphate. Geranylgeranyl diphosphate + 7 Isopentenyl diphosphate <=> 7 Diphosphate + tritrans,heptacis-Undecaprenyl diphosphate (R09730, EC 2.5.1.89). Catalysed by tritrans,polycis-undecaprenyl-diphosphate synthase [geranylgeranyl-diphosphate specific]: HacjB3_06135.

Modules complete in this genome:
C10-C20 isoprenoid biosynthesis, bacteria (M00364)
C10-C20 isoprenoid biosynthesis, archaea (M00365)
C5 isoprenoid biosynthesis, mevalonate pathway, archaea (M00849)
